Tetrahydrofolate biosynthesis in Onishia taeanensis

Class: Cofactor biosynthesis. Proteins placed by automatic annotation (unreviewed entries).

Sub-pathway: 2-amino-4-hydroxy-6-hydroxymethyl-7,8-dihydropteridine diphosphate from 7,8-dihydroneopterin triphosphate
Step 3 of 4: dihydroneopterin aldolase (EC 4.1.2.25); 7,8-dihydroneopterin epimerase (EC 5.1.99.8). Genes: SAMN05216571_102329 (A0A1G7PKC8)
  7,8-dihydroneopterin = 6-hydroxymethyl-7,8-dihydropterin + glycolaldehyde [RHEA:10540]
  7,8-dihydroneopterin = 7,8-dihydromonapterin [RHEA:45328]

Sub-pathway: 7,8-dihydrofolate from 2-amino-4-hydroxy-6-hydroxymethyl-7,8-dihydropteridine diphosphate and 4-aminobenzoate
Step 1 of 2: dihydropteroate synthase (EC 2.5.1.15). Genes: SAMN05216571_10938 (A0A1G7T7D5)
  (7,8-dihydropterin-6-yl)methyl diphosphate + 4-aminobenzoate = 7,8-dihydropteroate + diphosphate [RHEA:19949]
Step 2 of 2: tetrahydrofolate synthase (EC 6.3.2.17); dihydrofolate synthase (EC 6.3.2.12). Genes: SAMN05216571_1168 (A0A1G7UPY1)
  (6S)-5,6,7,8-tetrahydrofolyl-(gamma-L-Glu)(n) + L-glutamate + ATP = (6S)-5,6,7,8-tetrahydrofolyl-(gamma-L-Glu)(n+1) + ADP + phosphate + H(+) [RHEA:10580]
  7,8-dihydropteroate + L-glutamate + ATP = 7,8-dihydrofolate + ADP + phosphate + H(+) [RHEA:23584]
  10-formyltetrahydrofolyl-(gamma-L-Glu)(n) + L-glutamate + ATP = 10-formyltetrahydrofolyl-(gamma-L-Glu)(n+1) + ADP + phosphate + H(+) [RHEA:51904]
  (6R)-5,10-methylenetetrahydrofolyl-(gamma-L-Glu)(n) + L-glutamate + ATP = (6R)-5,10-methylenetetrahydrofolyl-(gamma-L-Glu)(n+1) + ADP + phosphate + H(+) [RHEA:51912]

Sub-pathway: 5,6,7,8-tetrahydrofolate from 7,8-dihydrofolate
Step 1 of 1: dihydrofolate reductase (EC 1.5.1.3). Genes: SAMN05216571_101190 (A0A1G7N2H3)
  (6S)-5,6,7,8-tetrahydrofolate + NADP(+) = 7,8-dihydrofolate + NADPH + H(+) [RHEA:15009]

Not placed at a step:
Other members. Genes: SAMN05216571_102328 (A0A1G7PHE7), SAMN05216571_10920 (A0A1G7T5R5)
